Alpha-ribazole biosynthesis in Photorhabdus stackebrandtii

Class: Nucleoside biosynthesis. Proteins placed by automatic annotation (unreviewed entries).

Sub-pathway: alpha-ribazole from 5,6-dimethylbenzimidazole
Step 1 of 2: nicotinate-nucleotide--dimethylbenzimidazole phosphoribosyltransferase (EC 2.4.2.21). Genes: cobT (C5470_17145, A0A7X5QPA6)
  5,6-dimethylbenzimidazole + nicotinate beta-D-ribonucleotide = alpha-ribazole 5'-phosphate + nicotinate + H(+) [RHEA:11196]
